Pathway: Notch signaling pathway - Geotrypetes seraphini (Gaboon caecilian)
KEGG pathway gsh04330
Organism: Geotrypetes seraphini (Gaboon caecilian) (Eukaryotes > Animals > Amphibians > Gymnophiona)
Projected from a reference pathway through KEGG orthologs, so not all of it need apply to this organism.
Class: Environmental Information Processing > Signal transduction

[Interactions and regulation (reference wiring, genes placed by orthology)]
- LFNG/MFNG/RFNG activates and inhibits NOTCH1/NOTCH3/117346424 [NOTCH1].
- NOTCH1/NOTCH3/117346424 [NOTCH1] activates DTX4 group (DTX4, DTX2, DTX3, DTX3L, DTX1).
- NOTCH1/NOTCH3/117346424 [NOTCH1] is linked to RBPJL/RBPJ via Notch intracellular domain.
- RBPJL/RBPJ induces expression of HES4 group (HES4, HES1, 117350756 [HES1], 117348914 [HES5], 117348916 [HES5]), HEY1/HEY2 and NRARP.
- RBPJL/RBPJ binds SNW1/117349844 [SNW1].
- DLL1/DLL4/DLL3 activates NOTCH1/NOTCH3/117346424 [NOTCH1].
- JAG1/JAG2/117366157 [JAG1] activates and inhibits NOTCH1/NOTCH3/117346424 [NOTCH1].
- ADAM17 activates NOTCH1/NOTCH3/117346424 [NOTCH1].
- NUMB/NUMBL inhibits NOTCH1/NOTCH3/117346424 [NOTCH1].
- ITCH inhibits NOTCH1/NOTCH3/117346424 [NOTCH1] by ubiquitination.
- The complex of APH1B/APH1A/117357105 [APH1] + PSEN1/117357614 [PSEN2] + PSENEN + NCSTN activates NOTCH1/NOTCH3/117346424 [NOTCH1].
- The complex of EP300 group (EP300, CREBBP, KAT2B, KAT2A) + MAML1/MAML3/MAML2 activates RBPJL/RBPJ.
- DVL1/DVL2/DVL3 inhibits NOTCH1/NOTCH3/117346424 [NOTCH1].
- SPEN inhibits RBPJL/RBPJ.
- The complex of HDAC2/HDAC1 + CTBP2/CTBP1/117351614 [CTBP] inhibits RBPJL/RBPJ.
- HES4/HES1/117350756 [HES1] inhibits RBPJL/RBPJ.
- HDAC2/HDAC1 inhibits RBPJL/RBPJ.
- The complex of HDAC2/HDAC1 + CIRSR + NCOR2 inhibits RBPJL/RBPJ.
- NRARP inhibits RBPJL/RBPJ.
- ATXN1/ATXN1L inhibits RBPJL/RBPJ.

[Genes]
- DVL1 (117349412): segment polarity protein dishevelled [K02353]
- DVL2 (117350376): segment polarity protein dishevelled [K02353]
- DVL3 (117366305): segment polarity protein dishevelled [K02353]
- 117346424: Notch 1 [K02599]
- NOTCH1 (117367570): Notch 1 [K02599]
- 117351614: C-terminal-binding protein 2 isoform X1 [K04496; EC 1.1.1.428]
- CTBP2 (117359770): C-terminal-binding protein 2 [K04496; EC 1.1.1.428]
- CTBP1 (117363495): C-terminal-binding protein 1 isoform X1 [K04496; EC 1.1.1.428]
- EP300 (117355930): histone acetyltransferase p300 isoform X1 [K04498; EC 2.3.1.48]
- CREBBP (117368819): CREB-binding protein isoform X1 [K04498; EC 2.3.1.48]
- PSEN1 (117364171): presenilin 1 [K04505; EC 3.4.23.-]
- 117357614: presenilin 2 [K04522; EC 3.4.23.-]
- ITCH (117345480): E3 ubiquitin-protein ligase Itchy homolog isoform X1 [K05632; EC 2.3.2.26]
- LFNG (117345841): beta-1,3-N-acetylglucosaminyltransferase lunatic fringe [K05948; EC 2.4.1.222]
- MFNG (117353689): beta-1,3-N-acetylglucosaminyltransferase manic fringe [K05948; EC 2.4.1.222]
- RFNG (117368492): beta-1,3-N-acetylglucosaminyltransferase radical fringe isoform X1 [K05948; EC 2.4.1.222]
- DLL1 (117357439): delta [K06051]
- DLL4 (117364114): delta [K06051]
- DLL3 (117364561): delta [K06051]
- JAG1 (117357557): protein jagged-1 [K06052]
- 117366157: protein jagged-1b-like isoform X1 [K06052]
- RBPJL (117345524): recombining binding protein suppressor of hairless [K06053]
- RBPJ (117362153): recombining binding protein suppressor of hairless [K06053]
- HES4 (117348791): hairy and enhancer of split 1 [K06054]
- 117350756: hairy and enhancer of split 1 [K06054]
- HES1 (117366853): hairy and enhancer of split 1 [K06054]
- 117348914: transcription factor HES-5-like [K06055]
- 117348916: transcription factor HES-5-like [K06055]
- NUMB (117363418): protein numb homolog isoform X1 [K06057]
- NUMBL (117365646): numb-like protein isoform X1 [K06057]
- DTX4 (117348038): E3 ubiquitin-protein ligase DTX4 isoform X1 [K06058; EC 2.3.2.27]
- DTX2 (117349085): putative E3 ubiquitin-protein ligase DTX2 [K06058; EC 2.3.2.27]
- DTX3 (117357954): E3 ubiquitin-protein ligase DTX3 isoform X1 [K06058; EC 2.3.2.27]
- DTX3L (117360814): E3 ubiquitin-protein ligase DTX3L isoform X1 [K06058; EC 2.3.2.27]
- DTX1 (117365874): E3 ubiquitin-protein ligase DTX1 [K06058; EC 2.3.2.27]
- ADAM17 (117356874): disintegrin and metalloproteinase domain-containing protein 17 isoform X1 [K06059; EC 3.4.24.86]
- MAML1 (117351647): mastermind [K06061]
- MAML3 (117358079): mastermind [K06061]
- MAML2 (117362486): mastermind [K06061]
- KAT2B (117354907): histone acetyltransferase KAT2B [K06062; EC 2.3.1.48]
- KAT2A (117367718): histone acetyltransferase KAT2A isoform X1 [K06062; EC 2.3.1.48]
- 117349844: SNW domain-containing protein 1 [K06063]
- SNW1 (117364028): SNW domain-containing protein 1 [K06063]
- NCOR2 (117365369): nuclear receptor co-repressor 2 [K06065]
- CIRSR (117360537): CBF1 interacting corepressor [K06066]
- HDAC2 (117356853): histone deacetylase 2 isoform X1 [K06067; EC 3.5.1.98]
- HDAC1 (117365880): histone deacetylase 1 [K06067; EC 3.5.1.98]
- PSENEN (117345619): presenilin enhancer 2 [K06170]
- NCSTN (117349559): nicastrin [K06171]
- APH1B (117348415): gamma-secretase subunit APH-1 [K06172]
- APH1A (117350270): gamma-secretase subunit APH-1 [K06172]
- 117357105: gamma-secretase subunit APH-1 [K06172]
- HEY1 (117355968): hairy and enhancer of split related with YRPW motif [K09091]
- HEY2 (117357813): hairy and enhancer of split related with YRPW motif [K09091]
- NOTCH3 (117349955): Notch 3 [K20995]
- JAG2 (117363990): jagged-2 [K21635]
- ATXN1 (117355685): ataxin-1 [K23616]
- ATXN1L (117359394): ataxin-1 [K23616]
- SPEN (117348818): Msx2-interacting protein [K25100]
- NRARP (117368182): Notch-regulated ankyrin repeat-containing protein [K26480]
